A KEGG organism pathway
Organism: Pseudoxanthomonas mexicana (Prokaryotes > Bacteria > other Gammaproteobacteria > Pseudoxanthomonas)
The steps and any description are KEGG's general ones. This genome's genes are matched to them by orthology.

## Reaction sequence 1
1) L-Tyrosine <=> 3-(4-Hydroxyphenyl)pyruvate. L-Tyrosine + 2-Oxoglutarate <=> 3-(4-Hydroxyphenyl)pyruvate + L-Glutamate (R00734, EC 2.6.1.1, 2.6.1.57, 2.6.1.9). Catalysed by aspartate aminotransferase: H4W19_18125; histidinol-phosphate aminotransferase: H4W19_02525; aromatic-amino-acid transaminase: H4W19_05845.
2) 3-(4-Hydroxyphenyl)pyruvate => Homogentisate. 3-(4-Hydroxyphenyl)pyruvate + Oxygen <=> Homogentisate + CO2 (R02521, EC 1.13.11.27). Catalysed by 4-hydroxyphenylpyruvate dioxygenase: hppD (H4W19_16125).
3) Homogentisate => 4-Maleylacetoacetate. Homogentisate + Oxygen <=> 4-Maleylacetoacetate (R02519, EC 1.13.11.5). Catalysed by homogentisate 1,2-dioxygenase: H4W19_16135.
4) 4-Maleylacetoacetate <=> 4-Fumarylacetoacetate (R03181, EC 5.2.1.2). Catalysed by maleylacetoacetate isomerase: maiA (H4W19_16395).
5) 4-Fumarylacetoacetate => Acetoacetate + Fumarate. Acetoacetate + Fumarate <=> 4-Fumarylacetoacetate + H2O (R01364, EC 3.7.1.2). Catalysed by fumarylacetoacetate (FAA) hydrolase: H4W19_16390.

## Further reactions
* Tyramine => 4-Hydroxyphenylacetaldehyde. Tyramine + H2O + Oxygen <=> 4-Hydroxyphenylacetaldehyde + Ammonia + Hydrogen peroxide (R02382, EC 1.4.3.4). Catalysed by monoamine oxidase: H4W19_13675.
* 3-Fumarylpyruvate => Pyruvate + Fumarate. 3-Fumarylpyruvate + H2O <=> Fumarate + Pyruvate (R01085, EC 3.7.1.20). Catalysed by fumarylpyruvate hydrolase: H4W19_09590.
* Succinate semialdehyde => Succinate. Succinate semialdehyde + NAD+ + H2O <=> Succinate + NADH + H+ (R00713, EC 1.2.1.16). Catalysed by succinate-semialdehyde dehydrogenase / glutarate-semialdehyde dehydrogenase: H4W19_01115.
* Succinate semialdehyde => Succinate. Succinate semialdehyde + NADP+ + H2O <=> Succinate + NADPH + H+ (R00714, EC 1.2.1.16, 1.2.1.79). Catalysed by succinate-semialdehyde dehydrogenase / glutarate-semialdehyde dehydrogenase: H4W19_01115.
* Dopamine => 3,4-Dihydroxyphenylacetaldehyde. Dopamine + H2O + Oxygen <=> 3,4-Dihydroxyphenylacetaldehyde + Ammonia + Hydrogen peroxide (R04300, EC 1.4.3.4). Catalysed by monoamine oxidase: H4W19_13675.
* 3-Methoxytyramine => 3-Methoxy-4-hydroxyphenylacetaldehyde. 3-Methoxytyramine + H2O + Oxygen <=> 3-Methoxy-4-hydroxyphenylacetaldehyde + Hydrogen peroxide + Ammonia (R04890, EC 1.4.3.4). Catalysed by monoamine oxidase: H4W19_13675.
* L-Noradrenaline => 3,4-Dihydroxymandelaldehyde. L-Noradrenaline + H2O + Oxygen <=> 3,4-Dihydroxymandelaldehyde + Ammonia + Hydrogen peroxide (R02532, EC 1.4.3.4). Catalysed by monoamine oxidase: H4W19_13675.
* L-Normetanephrine => 3-Methoxy-4-hydroxyphenylglycolaldehyde. L-Normetanephrine + H2O + Oxygen <=> 3-Methoxy-4-hydroxyphenylglycolaldehyde + Ammonia + Hydrogen peroxide (R04893, EC 1.4.3.4). Catalysed by monoamine oxidase: H4W19_13675.
* L-Adrenaline => 3,4-Dihydroxymandelaldehyde. L-Adrenaline + H2O + Oxygen <=> 3,4-Dihydroxymandelaldehyde + Methylamine + Hydrogen peroxide (R02919, EC 1.4.3.4). Catalysed by monoamine oxidase: H4W19_13675.
* L-Metanephrine => 3-Methoxy-4-hydroxyphenylglycolaldehyde. L-Metanephrine + H2O + Oxygen <=> 3-Methoxy-4-hydroxyphenylglycolaldehyde + Hydrogen peroxide + Methylamine (R04894, EC 1.4.3.4). Catalysed by monoamine oxidase: H4W19_13675.
* 3,4-Dihydroxyphenylethyleneglycol <=> 3,4-Dihydroxymandelaldehyde. 3,4-Dihydroxyphenylethyleneglycol + NAD+ <=> 3,4-Dihydroxymandelaldehyde + NADH + H+ (R04880, EC 1.1.1.1). Catalysed by S-(hydroxymethyl)glutathione dehydrogenase / alcohol dehydrogenase: H4W19_14370; alcohol dehydrogenase, propanol-preferring: adhP (H4W19_14565).

Name of this pathway: Tyrosine metabolism - Pseudoxanthomonas mexicana
KEGG pathway pmex00350
Class: Metabolism > Amino acid metabolism

## Modules complete in this genome
* Tyrosine degradation, tyrosine => homogentisate (M00044)
